Organism: Oryza sativa japonica
Source: OryzaCyc PMN 17 (computationally predicted pathway/genome database)

Steps:
1. UDP-α-D-glucose + a 1,4-β-D-glucan => a 1,4-β-D-glucan + UDP (EC 2.4.1.168)
   no enzyme is linked to this step in the database
2. a 1,4-β-D-glucan + UDP-α-D-xylose => a GXGG xylogulcan + UDP (EC 2.4.2.39)
   enzyme: xyloglucan 6-xylosyltransferase, encoded by Os03g0300000, Os08g0253800, Os12g0149300, Os09g0428000, Os05g0510800, Os07g0124750, Os02g0723200, Os01g0766900, Os03g0770800, Os11g0546500, Os02g0529600, Os03g0306100, Os03g0305800
3. a GXGG xylogulcan + 2 UDP-α-D-xylose => an XXXG xylogulcan + 2 UDP + 2 H+ (EC 2.4.2.39)
   enzyme: xyloglucan 6-xylosyltransferase, encoded by Os03g0300000, Os08g0253800, Os12g0149300, Os09g0428000, Os05g0510800, Os07g0124750, Os02g0723200, Os01g0766900, Os03g0770800, Os11g0546500, Os02g0529600, Os03g0306100, Os03g0305800
4. UDP-α-D-galactose + an XXXG xylogulcan => an XXLG xylogulcan + UDP
   enzyme: enzyme, encoded by Os12g0572700, Os03g0144300, Os04g0574100, Os10g0459600, Os10g0458900, Os10g0459300, Os12g0224400, Os10g0553600, Os07g0562051, Os03g0144800, Os06g0342000, Os10g0459700, Os03g0144500
5. UDP-α-D-galactose + an XXLG xylogulcan => an XLLG xylogulcan + UDP
   no enzyme is linked to this step in the database
6. GDP-β-L-fucose + an XLLG xylogulcan => an XLFG xylogulcan + GDP + H+ (EC 2.4.1)
   no enzyme is linked to this step in the database

Genes (26): Os03g0300000, Os08g0253800, Os12g0149300, Os09g0428000, Os05g0510800, Os07g0124750, Os02g0723200, Os01g0766900, Os03g0770800, Os11g0546500, Os02g0529600, Os03g0306100, Os03g0305800, Os12g0572700, Os03g0144300, Os04g0574100, Os10g0459600, Os10g0458900, Os10g0459300, Os12g0224400, Os10g0553600, Os07g0562051, Os03g0144800, Os06g0342000, Os10g0459700, Os03g0144500

The pathway described above is: xyloglucan biosynthesis

Identifier: PWY-5936
Pathway class: Polysaccharide Biosynthesis
References: PMID 8252539, 17488821, 16982611, 18557833, 12837954, 15020758, 11854459

Summary:
Supporting evidence for this pathway in Oryza sativa Japonica Group: The expected taxonomic range of the pathway includes Oryza sativa Japonica Group. Summary from MetaCyc: General Background Xyloglucan is the major component of the hemicellulose in cell walls of dicotyledon type I and non-graminaceous monocotyledons plants. It also exists in some seeds of trees growing in the tropical zone. Xyloglucan interacts with cellulose microfibrils via hydrogen bonds to form a structural network that is assumed to play a key role in cell wall integrity. Cross-linking between the xyloglucan chains is a major factor in the stability of the resulting three-dimensional matrix. Xyloglucan has a backbone of β-1,4-linked glucose residues, most of which are substituted in C-6 by α-D-xylosyl residues [PMID 8252539]. Some of the xylosyl residues are further substituted by (1,2)-β-D-galactosyl residues, and some of the galactosyl residues are capped by (1,2)-α-L-fucose [PMID 12837954, 17011813]. A common terminology uses G for basic non-substituted glucosyl units within a xylosylglycan, X for glucose residues substituted by α-D-xylose, L for glucose residues substituted by α-D-xylose and β-D-galactose, and F for glucose residues substituted by α-D-xylose, β-D-galactose and α-L-fucose. Fucosyl residues are typically absent from seed xyloglucans but present on the xyloglucans in the vegatative portions of the same plant. Most xylosylglucans consist of repeating heptasaccharide XXXG units. The average molecular weight of xyloglucan is more than 50 000. About This Pathway The biosynthesis of xyloglucan is still not well understood. It is well established that xyloglucan is assembled within Golgi stacks and transported in Golgi-derived vesicles to the cell wall. The glucan synthase that is involved in xyloglucan synthesis is likely encoded by AT3G28180 gene, characterized from Nasturtium and Arabidopsis [PMID 17488821]. Three xyloglucan 6-xylosyltransferase enzymes that catalyze the transfer of xylose from UDP-α-D-xylose onto β(1,4)-linked glucan chains have been reported from Arabidopsis thaliana [PMID 12032363, 16982611, 18557833]. Two of the enzymes (AT3G62720 and AT4G02500) were shown to preferentially add one xylose to unsubstituted glucans at the second position from the non-reducing end. When using cellohexaose (GGGGGG), the preferred substrate, the enzymes produced mostly GGXGGG, with GGXXGG also formed after long incubations with a high substrate ratio [PMID 16982611]. While the activity of the third enzyme, AT1G74380, has not been well characterized, it has been shown that a mutant lacking it shows a reduced xyloglucan content [PMID 18557833]. A xyloglucan galactosyltransferase (AT2G20370) that attaches an α-L-D-galactose residue specifically to the third xylose residue within the XXXG core structure has been reported from Arabidopsis [PMID 12837954]. Other galactosyltransferases may be necessary for galactosylation of other opsitions [PMID 15020758]. Finally, the Arabidopsis xyloglucan α-1,2-fucosyltransferase (AT2G03220) that attaches an α-L-fucose residue to the third xylose residue within the XXXG core structure has been identified and characterized [PMID 11854459].
